A KEGG organism pathway
Organism: Bombus impatiens (common eastern bumble bee) (Eukaryotes > Animals > Insects > Hymenoptera)
The steps and any description are KEGG's general ones. This genome's genes are matched to them by orthology.

Genes:
  100745400: NPC intracellular cholesterol transporter 1 homolog 1b-like [K12385]
  Npc1a (100748286): NPC intracellular cholesterol transporter 1 isoform X2 [K12385]
  Fas2 (100741302): fasciclin-2 isoform X4 [K06491]

This pathway is Virion - Ebolavirus, Lyssavirus and Morbillivirus - Bombus impatiens (common eastern bumble bee).
KEGG pathway bim03265
Class: Genetic Information Processing > Information processing in viruses
